One subsystem of Path2Models BMID000000141329, a genome-scale metabolic model of Nectria haematococca (strain 77-13-4 / ATCC MYA-4622 / FGSC 9596 / MPVI): 2 reactions and 2 genes.
The model assigns no subsystems; reactions are grouped by the KEGG pathway of their KEGG reaction, so a group may be only a fragment of its pathway. Arrows are two-way because the pipeline did not curate directions.

- H(+) + NADH(2-) + 3-oxoadipyl-CoA(5-) ⇌ 3-hydroxyadipyl-CoA + NAD(+) in the intracellular. (S)-3-hydroxyacyl-CoA:NAD+ oxidoreductase (EC 1.1.1.157, 1.1.1.35), encoded by NECHADRAFT_71868.
- H2O + 2,3-didehydroadipoyl-CoA ⇌ 3-hydroxyadipyl-CoA in the intracellular. (3S)-3-hydroxyacyl-CoA hydro-lyase (EC 4.2.1.17), encoded by NECHADRAFT_104181.

Subsystem: Caprolactam degradation